Pathway: Nucleotide excision repair - Candidatus Nitrosotenuis sp. DW1
KEGG pathway niu03420
Organism: Candidatus Nitrosotenuis sp. DW1 (Prokaryotes > Archaea > Nitrososphaerota > Nitrosotenuis)
The steps and any description are KEGG's general ones. This genome's genes are matched to them by orthology.
Class: Genetic Information Processing > Replication and repair

Nucleotide excision repair (NER) is a mechanism to recognize and repair bulky DNA damage caused by compounds, environmental carcinogens, and exposure to UV-light. In humans hereditary defects in the NER pathway are linked to at least three diseases: xeroderma pigmentosum (XP), Cockayne syndrome (CS), and trichothiodystrophy (TTD). The repair of damaged DNA involves at least 30 polypeptides within two different sub-pathways of NER known as transcription-coupled repair (TCR-NER) and global genome repair (GGR-NER). TCR refers to the expedited repair of lesions located in the actively transcribed strand of genes by RNA polymerase II (RNAP II). In GGR-NER the first step of damage recognition involves XPC-hHR23B complex together with XPE complex (in prokaryotes, uvrAB complex). The following steps of GGR-NER and TCR-NER are similar.

## Genes
- DSQ19_06410: excinuclease ABC subunit UvrA [K03701]
- DSQ19_06405: excinuclease ABC subunit B [K03702]
- DSQ19_06415: excinuclease ABC subunit C [K03703]
- DSQ19_01655: hypothetical protein [K03657; EC 5.6.2.4]
- DSQ19_05495: DNA-directed RNA polymerase subunit K [K03014]
- DSQ19_02275: heavy metal resistance protein CzcA [K10848; EC 3.1.-.-]
- pcn (DSQ19_00220): proliferating cell nuclear antigen (pcna) [K04802]
- DSQ19_06060: ATP-dependent DNA ligase [K10747; EC 6.5.1.1, 6.5.1.6, 6.5.1.7]
